Pathway: ranitidine pharmacodynamics pathway
Species: Pan paniscus
Database: Rat Genome Database Pathway Ontology annotations
Description: The pathway of ranitidine-target interaction and of the biochemical or physiological responses to drug. The drug is a specific antagonist H2 receptor and it is used for the treatment of various acid disorders. Genetic variations can cause differences in the response of the organism to the drug.
Identifier: PW:0001845
Parent terms: is a ranitidine drug pathway
Evidence codes: ISO sequence orthology

Genes annotated directly: ISO from SMPDB (11):
- ATP4A (ATPase H+/K+ transporting subunit alpha)
- ATP4B (ATPase H+/K+ transporting subunit beta)
- CA1 (carbonic anhydrase 1)
- CCKBR (cholecystokinin B receptor)
- CHRM3 (cholinergic receptor muscarinic 3)
- CLIC2 (CLIC family member 2)
- GAST (gastrin)
- HRH2 (histamine receptor H2)
- SLC26A3 (solute carrier family 26 member 3)
- SST (somatostatin)
- SSTR4 (somatostatin receptor 4)
